Protein ubiquitination in Penicillium oxalicum 114-2

Class: Protein modification. Proteins placed by automatic annotation (unreviewed entries).

Other members. Genes: PDE_03581 (S7ZDA7), PDE_01609 (S7ZDB1), PDE_02249 (S7ZF79), PDE_02289 (S7ZFE3), PDE_03662 (S7ZJ50), PDE_03932 (S7ZJX7), PDE_07024 (S7ZN09), PDE_05186 (S7ZNH7), PDE_07324 (S7ZPR3), PDE_07801 (S7ZQ58), PDE_07694 (S7ZQQ0), PDE_06321 (S7ZRS0), PDE_03869 (S8AS97), PDE_00245 (S8AU16), PDE_06705 (S8AZ78), PDE_03498 (S8B2A9)
